Organism: Coffea canephora
Source: MapMan bin assignment (PLAZA 5.0)

Genes assigned to this bin (1):
- Cc02_g12480

MapMan bin: Protein biosynthesis > translation initiation > Pre-Initiation Complex (PIC) module > eIF3 mRNA-to-PIC binding complex > component eIF3j
Identifier: 17.4.1.3.10
Parent bin: Protein biosynthesis > translation initiation > Pre-Initiation Complex (PIC) module > eIF3 mRNA-to-PIC binding complex
